Vitamin B6 metabolism - Dehalogenimonas formicexedens
KEGG pathway dfo00750
Organism: Dehalogenimonas formicexedens (Prokaryotes > Bacteria > Chloroflexota > Dehalogenimonas)
The steps and any description are KEGG's general ones. This genome's genes are matched to them by orthology.
Class: Metabolism > Metabolism of cofactors and vitamins

Reactions
- D-Ribose 5-phosphate + D-Glyceraldehyde 3-phosphate + L-Glutamine => Pyridoxal phosphate. D-Ribose 5-phosphate + D-Glyceraldehyde 3-phosphate + L-Glutamine <=> Pyridoxal phosphate + L-Glutamate + 3 H2O + Orthophosphate (R10089, EC 4.3.3.6). Catalysed by pyridoxal 5'-phosphate synthase pdxS subunit: pdxS (Dform_01281); pyridoxal 5'-phosphate synthase pdxT subunit: pdxT|pdx2 (Dform_00959).
- O-Phospho-4-hydroxy-L-threonine => 4-Hydroxy-L-threonine. O-Phospho-4-hydroxy-L-threonine + H2O <=> 4-Hydroxy-L-threonine + Orthophosphate (R05086, EC 4.2.3.1). Catalysed by threonine synthase: thrC (Dform_01078).

Modules complete in this genome
- Pyridoxal phosphate biosynthesis, R5P + glyceraldehyde-3P + glutamine => pyridoxal-P (M00916)
